One subsystem of EMBL GEMs Virgibacillus subterraneus CGMCC 1 7734, a genome-scale metabolic model of Virgibacillus subterraneus CGMCC 1 7734: 3 reactions and 5 genes.
The model file names no subsystems; reactions are grouped by the subsystem or pathway that their identifiers have in BiGG, VMH, KEGG or MetaCyc, so a group may be only a fragment of its pathway.

1. Fatty acid  CoA ligase  hexadecanoate, EC 6.2.1.3
   ATP + CoA + Hexadecanoate (n-C16:0) => AMP + Palmitoyl-CoA (n-C16:0CoA) + Diphosphate  (cytosol)
   Genes: WP_092492385.1 or WP_092502922.1 or WP_092504472.1 or WP_092504908.1 or WP_092506166.1

2. Fatty acid  CoA ligase  hexadecenoate
   ATP + CoA + Hexadecenoate (n-C16:1) => AMP + Hexadecenoyl-CoA (n-C16:1CoA) + Diphosphate  (cytosol)
   Genes: WP_092492385.1 or WP_092504472.1 or WP_092504908.1

3. Fatty acid  CoA ligase  octadecenoate
   ATP + CoA + Octadecenoate (n-C18:1) => AMP + Octadecenoyl-CoA (n-C18:1CoA) + Diphosphate  (cytosol)
   Genes: WP_092492385.1 or WP_092504472.1 or WP_092504908.1

Genes: WP_092492385.1, WP_092502922.1, WP_092504472.1, WP_092504908.1, WP_092506166.1

Subsystem: Fatty acid activation